# RNA processing > RNA 3'-end processing > mRNA polyadenylation > Cleavage Factor I (CF-Im) complex > component CPFS6/CFIm68

Organism: Dioscorea dumetorum
Source: MapMan bin assignment (PLAZA 5.0)

Genes assigned to this bin (3):
- DDU556G1203
- DDU049G0532
- DDU604G0003

Identifier: 16.3.1.4.2
Parent bin: RNA processing > RNA 3'-end processing > mRNA polyadenylation > Cleavage Factor I (CF-Im) complex
